Novobiocin biosynthesis - Ferrigenium straubiae
KEGG pathway fst00401
Organism: Ferrigenium straubiae (Prokaryotes > Bacteria > Betaproteobacteria > Ferrigenium)
Genes are placed on KEGG's reference pathway by orthology. The organism may not use every step.
Only part of this genome's gene assignments is listed here.
Class: Metabolism > Biosynthesis of other secondary metabolites

Reactions:
- L-Tyrosine <=> 3-(4-Hydroxyphenyl)pyruvate. L-Tyrosine + 2-Oxoglutarate <=> 3-(4-Hydroxyphenyl)pyruvate + L-Glutamate (R00734, EC 2.6.1.9). Catalysed by histidinol-phosphate aminotransferase: hisC (ACRRNM_01050), hisC (ACRRNM_08305).
